XMP biosynthesis via salvage pathway in Marinomonas ushuaiensis DSM 15871

Class: Purine metabolism. Proteins placed by automatic annotation (unreviewed entries).

Sub-pathway: XMP from xanthine
Step 1 of 1: xanthine phosphoribosyltransferase (EC 2.4.2.22); hypoxanthine phosphoribosyltransferase (EC 2.4.2.8). Genes: gpt (MUS1_03205, X7EBL4)
  XMP + diphosphate = xanthine + 5-phospho-alpha-D-ribose 1-diphosphate [RHEA:10800]
  GMP + diphosphate = guanine + 5-phospho-alpha-D-ribose 1-diphosphate [RHEA:25424]
  IMP + diphosphate = hypoxanthine + 5-phospho-alpha-D-ribose 1-diphosphate [RHEA:17973]
